MapMan bin: Multi-process regulation > SnRK1-kinase regulatory system > SnRK1 protein kinase complex > regulatory subunit gamma
Species: Brachypodium distachyon
Database: MapMan bin assignment (PLAZA 5.0)
Identifier: 27.3.1.3
Parent bin: Multi-process regulation > SnRK1-kinase regulatory system > SnRK1 protein kinase complex

Genes assigned to this bin (4):
LOC100823360 LOC100828193 LOC100831233 LOC100834265
